Oxidative phosphorylation in Nicotiana tabacum

Class: Energy metabolism. Proteins placed by automatic annotation (unreviewed entries).

Member: cytochrome-c oxidase (EC 7.1.1.9). Genes: cox1 (NitaMp049, A0A1S4EUC3)
  4 Fe(II)-[cytochrome c] + O2 + 8 H(+)(in) = 4 Fe(III)-[cytochrome c] + 2 H2O + 4 H(+)(out) [RHEA:11436]
